# Multi-process regulation > circadian clock system > evening element regulation > transcriptional co-activator (LNK)

Organism: Digitaria exilis
Source: MapMan bin assignment (PLAZA 5.0)

Genes assigned to this bin (2):
- Dexi5A01G0016300
- Dexi5B01G0016550

Identifier: 27.1.6.1
Parent bin: Multi-process regulation > circadian clock system > evening element regulation
